Lipid IV(A) biosynthesis in Alteromonas hispanica

Class: Glycolipid biosynthesis. Proteins placed by automatic annotation (unreviewed entries).

Sub-pathway: lipid IV(A) from (3R)-3-hydroxytetradecanoyl-[acyl-carrier-protein] and UDP-N-acetyl-alpha-D-glucosamine
Step 1 of 6: acyl-[acyl-carrier-protein]--UDP-N-acetylglucosamine O-acyltransferase (EC 2.3.1.129). Genes: lpxA (GTW09_03600, A0A6L9MRQ9)
  a (3R)-hydroxyacyl-[ACP] + UDP-N-acetyl-alpha-D-glucosamine = a UDP-3-O-[(3R)-3-hydroxyacyl]-N-acetyl-alpha-D-glucosamine + holo-[ACP] [RHEA:67812]
Step 2 of 6: UDP-3-O-acyl-N-acetylglucosamine deacetylase (EC 3.5.1.108). Genes: lpxC (GTW09_13240, A0A6L9MW82)
  a UDP-3-O-[(3R)-3-hydroxyacyl]-N-acetyl-alpha-D-glucosamine + H2O = a UDP-3-O-[(3R)-3-hydroxyacyl]-alpha-D-glucosamine + acetate [RHEA:67816]
Step 4 of 6: UDP-2,3-diacylglucosamine diphosphatase (EC 3.6.1.54). Genes: lpxH (GTW09_16320, A0A6L9MYJ0)
  UDP-2-N,3-O-bis[(3R)-3-hydroxytetradecanoyl]-alpha-D-glucosamine + H2O = 2-N,3-O-bis[(3R)-3-hydroxytetradecanoyl]-alpha-D-glucosaminyl 1-phosphate + UMP + 2 H(+) [RHEA:25213]
Step 6 of 6: tetraacyldisaccharide 4'-kinase (EC 2.7.1.130). Genes: lpxK (GTW09_01245, A0A6L9MQ17)
  a lipid A disaccharide + ATP = a lipid IVA + ADP + H(+) [RHEA:67840]
